AGORA2 Micromonospora aurantiaca ATCC 27029: Phenylalanine metabolism
Organism: Micromonospora aurantiaca ATCC 27029
19 reactions and 30 genes.
Reactions are grouped by the subsystem they have in other AGORA2 strains.

1. 3-hydroxycinnamate hydroxylase, EC 1.14.13.-
   3-hydroxycinnamic acid + H+ + NADH + O2 → 2,3-dihydroxicinnamic acid + H2O + NAD+  (cytoplasm)
   Genes: g.2745.peg.3559
   MetaNetX MNXR156

2. 3-(3-hydroxy-phenyl)propionate hydroxylase, EC 1.14.13.-
   3-(3-hydroxy-phenyl)propionate + H+ + NADH + O2 → 3-(2,3-Dihydroxyphenyl)propanoate + H2O + NAD+  (cytoplasm)
   Genes: g.2745.peg.3559
   MetaNetX MNXR162

3. 3-deoxy-D-arabino-heptulosonate 7-phosphate synthetase, EC 4.1.2.15
   D-Erythrose 4-phosphate + H2O + Phosphoenolpyruvate → 2-Dehydro-3-deoxy-D-arabino-heptonate 7-phosphate + phosphate  (cytoplasm)
   Genes: g.2745.peg.4753 and unknown gene and g.2745.peg.3063
   MetaNetX MNXR1486

4. 3-dehydroquinate synthase, EC 4.2.3.4
   2-Dehydro-3-deoxy-D-arabino-heptonate 7-phosphate → 3-Dehydroquinate + phosphate  (cytoplasm)
   Genes: g.2745.peg.1769 or g.2745.peg.1014
   MetaNetX MNXR1594

5. 3-dehydroquinate dehydratase, irreversible, EC 4.2.1.10
   3-Dehydroquinate → 3-Dehydroshikimate + H2O  (cytoplasm)
   Genes: g.2745.peg.1110 or g.2745.peg.1811
   MetaNetX MNXR55233

6. shikimate dehydrogenase, EC 1.1.1.25
   3-Dehydroshikimate + H+ + NADPH ⇌ NADP+ + Shikimate  (cytoplasm)
   Genes: g.2745.peg.1694
   MetaNetX MNXR55917

7. shikimate kinase, EC 2.7.1.71
   ATP + Shikimate → ADP + H+ + Shikimate 5-phosphate  (cytoplasm)
   Genes: 644283.3.3463_1.peg
   MetaNetX MNXR4842

8. 3-phosphoshikimate 1-carboxyvinyltransferase, EC 2.5.1.19
   Phosphoenolpyruvate + Shikimate 5-phosphate ⇌ 5-O-(1-Carboxyvinyl)-3-phosphoshikimate + phosphate  (cytoplasm)
   Genes: 644283.3.4191.peg
   MetaNetX MNXR4464

9. chorismate synthase, EC 4.2.3.5
   5-O-(1-Carboxyvinyl)-3-phosphoshikimate → chorismate + phosphate  (cytoplasm)
   Genes: 644283.3.3462_9.peg
   MetaNetX MNXR1160

10. chorismate mutase, EC 5.4.99.5
   chorismate → Prephenate  (cytoplasm)
   Genes: 644283.3.5575_10.peg
   MetaNetX MNXR1159

11. L-arogenate:2-oxoglutarate aminotransferase, EC 2.6.1.57
   L-Arogenate + Oxaloacetate ⇌ L-aspartate + Prephenate  (cytoplasm)
   Genes: 644283.3.1162_17.peg or 644283.3.1254_21.peg or 644283.3.1419_21.peg or 644283.3.2491_20_17.peg or 644283.3.2491_20_17.peg or 644283.3.3933_21.peg or 644283.3.3948_21.peg or 644283.3.4937_21.peg or 644283.3.4950_20.peg or 644283.3.5423_21.peg or 644283.3.700_21.peg
   MetaNetX MNXR8691

12. prephenate dehydratase, EC 4.2.1.51
   H+ + Prephenate → CO2 + H2O + keto-phenylpyruvate  (cytoplasm)
   Genes: 644283.3.854_13.peg
   MetaNetX MNXR4404

13. Phenylalanine Transaminase, EC 2.6.1.1, 2.6.1.42, 2.6.1.5, 2.6.1.57, 2.6.1.58, 2.6.1.9
   2-Oxoglutarate + L-phenylalanine ⇌ L-glutamate + keto-phenylpyruvate  (cytoplasm)
   Genes: 644283.3.1162_17.peg or 644283.3.1254_21.peg or 644283.3.1419_21.peg or 644283.3.2491_20_17.peg or 644283.3.2491_20_17.peg or 644283.3.3933_21.peg or 644283.3.3948_21.peg or 644283.3.4937_21.peg or 644283.3.4950_20.peg or 644283.3.5423_21.peg or 644283.3.700_21.peg
   Rhea 25155; KEGG R00694; MetaNetX MNXR102631

14. Phenylpyruvate:Oxygen Oxidoreductase (Hydroxylating, Decarboxylating), EC 1.13.11.27
   O2 + keto-phenylpyruvate → 2-Hydroxyphenylacetate + CO2  (cytoplasm)
   Genes: g.2745.peg.5736 or g.2745.peg.2067 or g.2745.peg.2067 or g.2745.peg.5736
   Rhea 31110; KEGG R01372; MetaNetX MNXR103126

15. Melilotate 3-monooxygenase, EC 1.14.13.4
   H+ + Melilotate + NADH + O2 → 3-(2,3-Dihydroxyphenyl)propanoate + H2O + NAD+  (cytoplasm)
   Genes: g.2745.peg.3559
   MetaNetX MNXR7422

16. 2-oxopent-4-enoate hydratase, EC 4.2.1.80
   H2O + 2-Oxopent-4-enoate → 4-Hydroxy-2-oxopentanoate  (cytoplasm)
   Genes: g.2745.peg.4514
   MetaNetX MNXR69594

17. 4-hydroxy-2-oxopentanoate aldolase, EC 4.1.3.39
   4-Hydroxy-2-oxopentanoate → Acetaldehyde + Pyruvate  (cytoplasm)
   Genes: g.2745.peg.4200 or g.2745.peg.4200
   MetaNetX MNXR2997

18. Phenylacetate Coenzyme A Ligase, EC 6.2.1.30
   ATP + CoA + phenylacetate → AMP + phenylacetyl-CoA(4-) + Diphosphate  (cytoplasm)
   Genes: g.2745.peg.2319
   Rhea 20959; KEGG R02539; MetaNetX MNXR102315

19. L-Phenylalanine Carboxy-Lyase, EC 4.1.1.28, 4.1.1.53
   H+ + L-phenylalanine → CO2 + 2-phenylethanamine  (cytoplasm)
   Genes: g.2745.peg.2805 or g.2745.peg.6259
   Rhea 19720; KEGG R00699; MetaNetX MNXR102650